Organism: Beta vulgaris subsp. vulgaris
Source: MapMan bin assignment (MapMan store resource 534)

Genes assigned to this bin (2):
- bv6_150600_fzwz
- bv9_225090_hokq

MapMan bin: Phytohormone action > cytokinin > perception and signal transduction > receptor protein (AHK)
Identifier: 11.4.2.1
Parent bin: Phytohormone action > cytokinin > perception and signal transduction
